A KEGG organism pathway
Organism: Corynebacterium phocae (Prokaryotes > Bacteria > Actinomycetota > Corynebacterium)
The steps and any description are KEGG's general ones. This genome's genes are matched to them by orthology.

Genes:
- CPHO_04440: DNA polymerase III subunit epsilon [K02342; EC 2.7.7.7]
- CPHO_09070: hypothetical protein [K02342; EC 2.7.7.7]
- CPHO_00995: hypothetical protein [K02342; EC 2.7.7.7]
- CPHO_06935: DNA polymerase III subunit epsilon [K02342; EC 2.7.7.7]
- CPHO_07385: DNA polymerase III subunit epsilon [K02342; EC 2.7.7.7]
- CPHO_04400: DNA polymerase III subunit alpha [K02337; EC 2.7.7.7]
- CPHO_00965: hypothetical protein [K02343; EC 2.7.7.7]
- CPHO_01245: DNA polymerase III subunit delta' [K02341; EC 2.7.7.7]
- CPHO_03355: hypothetical protein [K02340; EC 2.7.7.7]
- CPHO_00010: DNA polymerase III subunit beta [K02338; EC 2.7.7.7]
- CPHO_11835: helicase DnaB [K02314; EC 5.6.2.3]
- CPHO_03580: DNA primase [K02316; EC 2.7.7.101]
- CPHO_07195: hypothetical protein [K03111]
- CPHO_11845: single-stranded DNA-binding protein [K03111]
- CPHO_03805: hypothetical protein [K22316; EC 3.1.26.4, 3.1.3.73]
- CPHO_04745: ribonuclease HII [K03470; EC 3.1.26.4]
- CPHO_06550: DNA polymerase I [K02335; EC 2.7.7.7]
- CPHO_07375: DNA ligase [K01972; EC 6.5.1.2]

Name of this pathway: DNA replication - Corynebacterium phocae
KEGG pathway cpho03030
Class: Genetic Information Processing > Replication and repair
